# Carbapenem biosynthesis - Alistipes finegoldii
KEGG pathway afd00332
Organism: Alistipes finegoldii (Prokaryotes > Bacteria > Bacteroidota > Alistipes)
Derived from the reference map by orthology, which does not show that the pathway is active here.
Class: Metabolism > Biosynthesis of other secondary metabolites

## Reactions
- L-Glutamate => L-Glutamyl 5-phosphate. ATP + L-Glutamate <=> ADP + L-Glutamyl 5-phosphate (R00239, EC 2.7.2.11). Catalysed by glutamate 5-kinase: Alfi_0118.
- L-Glutamyl 5-phosphate => L-Glutamate 5-semialdehyde. L-Glutamate 5-semialdehyde + Orthophosphate + NADP+ <=> L-Glutamyl 5-phosphate + NADPH + H+ (R03313, EC 1.2.1.41). Catalysed by glutamate-5-semialdehyde dehydrogenase: Alfi_0119.
